DNA replication in Rodentibacter genomosp. 1

Class: Genetic information processing. Proteins placed by automatic annotation (unreviewed entries).

Member: ribonucleoside-diphosphate reductase (EC 1.17.4.1). Genes: BKK54_06180 (A0A1V3J601)
  a 2'-deoxyribonucleoside 5'-diphosphate + [thioredoxin]-disulfide + H2O = a ribonucleoside 5'-diphosphate + [thioredoxin]-dithiol [RHEA:23252]
Other members. Genes: BKK54_06175 (A0A1V3J6I7)
